Organism: Tenebrionibacter intestinalis. Proteins placed by automatic annotation (unreviewed entries).

Member: N-acetylmuramic acid 6-phosphate etherase (EC 4.2.1.126). Genes: murQ (JJB97_05980, A0A8K0XWA0)
  N-acetyl-D-muramate 6-phosphate + H2O = N-acetyl-D-glucosamine 6-phosphate + (R)-lactate [RHEA:26410]

Pathway: N-acetylmuramate degradation (amino-sugar metabolism) in Tenebrionibacter intestinalis.
